Citrate cycle (TCA cycle) - Brachyspira intermedia
KEGG pathway bip00020
Organism: Brachyspira intermedia (Prokaryotes > Bacteria > Spirochaetota > Brachyspira)
Genes are placed on KEGG's reference pathway by orthology. The organism may not use every step.
Class: Metabolism > Carbohydrate metabolism

[Citrate cycle, first carbon oxidation, oxaloacetate => 2-oxoglutarate (module M00010, complete in this genome)]
1. Oxaloacetate + Acetyl-CoA <=> Citrate. Citrate + CoA <=> Acetyl-CoA + H2O + Oxaloacetate (R00351, EC 2.3.3.1, 2.3.3.5). Catalysed by citrate synthase: Bint_1256.
2. Citrate <=> Isocitrate. Citrate <=> cis-Aconitate + H2O (R01325, EC 4.2.1.3). Catalysed by aconitate hydratase: Bint_1258. Then: Isocitrate <=> cis-Aconitate + H2O (R01900, EC 4.2.1.3). Catalysed by aconitate hydratase: Bint_1258. Alternatively: Citrate <=> Isocitrate (R01324, EC 4.2.1.3). Catalysed by aconitate hydratase: Bint_1258.
3. Isocitrate => 2-Oxoglutarate. Isocitrate + NADP+ <=> Oxalosuccinate + NADPH + H+ (R01899, EC 1.1.1.42). Catalysed by isocitrate dehydrogenase: Bint_1257. Then: Oxalosuccinate <=> 2-Oxoglutarate + CO2 (R00268, EC 1.1.1.42). Catalysed by isocitrate dehydrogenase: Bint_1257. Alternatively: Isocitrate + NADP+ <=> 2-Oxoglutarate + CO2 + NADPH + H+ (R00267, EC 1.1.1.42). Catalysed by isocitrate dehydrogenase: Bint_1257.

[Citrate cycle (TCA cycle, Krebs cycle) (module M00009, partly present)]
1. Acetyl-CoA + Oxaloacetate <=> Citrate. Reaction R00351 (Bint_1256), as in step 1 of module M00010.
2. Citrate <=> Isocitrate. Reaction R01325 (Bint_1258), as in step 2 of module M00010. Then: Reaction R01900 (Bint_1258), as in step 2 of module M00010. Alternatively: Reaction R01324 (Bint_1258), as in step 2 of module M00010.
3. Isocitrate => 2-Oxoglutarate. Reaction R01899 (Bint_1257), as in step 3 of module M00010. Then: Reaction R00268 (Bint_1257), as in step 3 of module M00010. Alternatively: Reaction R00267 (Bint_1257), as in step 3 of module M00010.
4. 2-Oxoglutarate + Enzyme N6-(lipoyl)lysine => [Dihydrolipoyllysine-residue succinyltransferase] S-succinyldihydrolipoyllysine. Reaction R00621 then R03316 or R01700. No gene is listed for this step.
5. [Dihydrolipoyllysine-residue succinyltransferase] S-succinyldihydrolipoyllysine <=> Succinyl-CoA + Enzyme N6-(dihydrolipoyl)lysine. Reaction R02570. No gene is listed for this step.
6. Enzyme N6-(dihydrolipoyl)lysine <=> Enzyme N6-(lipoyl)lysine. Reaction R07618. No gene is listed for this step.
Alternative to steps 4-5: 2-Oxoglutarate <=> Succinyl-CoA. 2 Reduced ferredoxin + Succinyl-CoA + CO2 + 2 H+ <=> 2 Oxidized ferredoxin + 2-Oxoglutarate + CoA (R01197, EC 1.2.7.11, 1.2.7.3). Catalysed by 2-oxoglutarate/2-oxoacid ferredoxin oxidoreductase subunit alpha: porA6 (Bint_2758); 2-oxoglutarate/2-oxoacid ferredoxin oxidoreductase subunit beta: Bint_2757; 2-oxoglutarate ferredoxin oxidoreductase subunit delta: Bint_2759; 2-oxoglutarate ferredoxin oxidoreductase subunit gamma: Bint_2756.
7. Succinyl-CoA <=> Succinate. Reaction R00405 or R00432 or R00727 or R10343. No gene is listed for this step.
8. Succinate <=> Fumarate. Reaction R02164. No gene is listed for this step.
9. Fumarate <=> (S)-Malate. (S)-Malate <=> Fumarate + H2O (R01082, EC 4.2.1.2). Catalysed by fumarate hydratase subunit alpha: fumA (Bint_0394); fumarate hydratase subunit beta: Bint_0395.
10. (S)-Malate => Oxaloacetate. Reaction R00342 or R00361. No gene is listed for this step.

[Further reactions]
Pyruvate <=> Acetyl-CoA. 2 Reduced ferredoxin + Acetyl-CoA + CO2 + 2 H+ <=> 2 Oxidized ferredoxin + Pyruvate + CoA (R01196, EC 1.2.7.1, 1.2.7.11). Catalysed by pyruvate ferredoxin oxidoreductase alpha subunit: porA (Bint_2763); pyruvate ferredoxin oxidoreductase gamma subunit: porG (Bint_2764); 2-oxoglutarate/2-oxoacid ferredoxin oxidoreductase subunit alpha: porA6; 2-oxoglutarate/2-oxoacid ferredoxin oxidoreductase subunit beta: Bint_2757.
Oxaloacetate => Phosphoenolpyruvate. GTP + Oxaloacetate <=> GDP + Phosphoenolpyruvate + CO2 (R00431, EC 4.1.1.32). Catalysed by phosphoenolpyruvate carboxykinase (GTP): Bint_2124.
Oxaloacetate => Phosphoenolpyruvate. ITP + Oxaloacetate <=> IDP + Phosphoenolpyruvate + CO2 (R00726, EC 4.1.1.32). Catalysed by phosphoenolpyruvate carboxykinase (GTP): Bint_2124.
Pyruvate => Oxaloacetate. ATP + Pyruvate + HCO3- <=> ADP + Orthophosphate + Oxaloacetate (R00344, EC 6.4.1.1). Catalysed by pyruvate carboxylase subunit B: Bint_1368.

[Modules complete in this genome]
Citrate cycle, first carbon oxidation, oxaloacetate => 2-oxoglutarate (M00010)
Gluconeogenesis, oxaloacetate => fructose-6P (M00003)
